Mannose type O-glycan biosynthesis - Fusarium oxysporum
KEGG pathway fox00515
Organism: Fusarium oxysporum (Eukaryotes > Fungi > Ascomycetes > Sordariomycetes)
The steps and any description are KEGG's general ones. This genome's genes are matched to them by orthology.
Class: Metabolism > Glycan biosynthesis and metabolism

Biosynthesis of mammalian O-mannosyl glycans is initiated by the transfer of mannose from mannose-P-Dol to serine or threonine residue, followed by extensions with N-acetylglucosamine (GlcNAc) and galactose (Gal) to generate core M1, M2 and M3 glycans. Core M1 and M2 glycans can then be further attached by fucose residues, sialic acid terminals and sulfatded glucuroinc acid terminals. Core M3 glycan is involved in the synthesis of alpha-dystroglycan, a heavily glycosylated protein found in muscle and brain tissues. Core M3 glycan contains a tandem repeat of ribitol 5-phosphate (Rbo5P) and -alpha3-GlcA-beta3-Xyl- repeating structures. Defects of genes encoding core glycans and modified core M3 glycans are associated with various congenital diseases, such as muscular dystrophies caused by reduced O-mannosylation of alpha-dystroglycan in skeletal muscles.

Reactions
* Dolichyl phosphate D-mannose + [Protein]-L-serine => (Man)1 (Ser/Thr)1. Dolichyl phosphate D-mannose + [Protein]-L-serine <=> Dolichyl phosphate + G13027 (R07620, EC 2.4.1.109). Catalysed by dolichyl-phosphate-mannose-protein mannosyltransferase: FOXG_00440, FOXG_03668, FOXG_11176.
